Tetrahydrofolate interconversion in Cohnella candida

Class: One-carbon metabolism. Proteins placed by automatic annotation (unreviewed entries).

Member: glycine hydroxymethyltransferase (EC 2.1.2.1). Genes: glyA (EAV92_17660, A0A3G3K237)
  (6R)-5,10-methylene-5,6,7,8-tetrahydrofolate + glycine + H2O = (6S)-5,6,7,8-tetrahydrofolate + L-serine [RHEA:15481]
Member: methenyltetrahydrofolate cyclohydrolase (EC 3.5.4.9); methylenetetrahydrofolate dehydrogenase (NADP(+)) (EC 1.5.1.5). Genes: folD (EAV92_09765, A0A3G3JX47), folD (EAV92_21200, A0A3G3K2U2)
  (6R)-5,10-methenyltetrahydrofolate + H2O = (6R)-10-formyltetrahydrofolate + H(+) [RHEA:23700]
  (6R)-5,10-methylene-5,6,7,8-tetrahydrofolate + NADP(+) = (6R)-5,10-methenyltetrahydrofolate + NADPH [RHEA:22812]
Other members. Genes: EAV92_04550 (A0A3G3JUH9)
